Organism: Xenopus tropicalis

Inferred computationally, by protein orthology, from the curated human pathway; names of forms and residue numbers follow that pathway's proteins.

Steps, following the curated links (steps without a link are placed after those that make their inputs):

(1) GZMB cleaves GSDME
Reaction: GSDME -> GSDME(1-270) + GSDME (271-496)
Compartment: cytosol
Catalyst: ctsg(21-247), serine-type endopeptidase activity (EC 3.4.21.-)
PMID: 31953257, 32188940
Followed by: step 6, step 3

(2) CASP3 cleaves GSDME
Reaction: GSDME -> GSDME(1-270) + GSDME (271-496)
Compartment: cytosol
Catalyst: Caspase-3, cysteine-type endopeptidase activity (EC 3.4.22.-)
Where:
  Caspase-3 = complex of 2 CASP3(29-175):CASP3(176-277)
  CASP3(29-175):CASP3(176-277) = complex of casp3.2(176-277), casp3.2(29-175)
PMID: 33133646, 22493364, 30564238, 32565942, 33278357, 28045099, 31501419, 28459430, 30804337, 32188940, 11297734, 28404884, 30710195, 18223688, 18346456, 30993897, 30976076, 17083569, 29491424
Follows, from another pathway: Cleavage of Procaspase-3 by the apoptosome
Followed by: step 6, step 3

(3) GSDME (1-270) binds PIPs
Reaction: GSDME(1-270) [cytosol] + PIPs [plasma membrane] -> GSDME (1-270):PIPs [plasma membrane]
Where:
  PIPs = any of PIP3, PIP2, PI4P
  PIP3 = 1-phosphatidyl-1D-myo-inositol 3,4,5-trisphosphate(7-)
  PIP2 = 1-phosphatidyl-1D-myo-inositol 4,5-bisphosphate(5-)
  PI4P = 1-phosphatidyl-1D-myo-inositol 4-phosphate
  GSDME (1-270):PIPs = complex of GSDME(1-270), PIPs
PMID: 28045099, 28459430
Followed by: step 4

(4) GSDME oligomerizes
Reaction: GSDME (1-270):PIPs [plasma membrane] + 2 GSDME(1-270) [cytosol] -> GSDME oligomer:PIP [plasma membrane]
Where:
  GSDME oligomer:PIP = complex of 3 GSDME(1-270), 2 PIPs
PMID: 27281216, 26375003, 29898893, 28045099, 30976076, 28459430, 29990470, 27383986

(5) HMGB1 release from cells
Reaction: HMGB1 [nucleoplasm] -> HC23,45-HMGB1 [extracellular region]
Positive regulators: GSDME oligomer:PIP [plasma membrane]
Where:
  HC23,45-HMGB1: with L-cystine (cross-link) at 23
PMID: 23194089, 12110890, 18300566, 20802146, 21093407, 10952726, 23446148, 22293756, 15331624, 14532127, 16855214, 12149489, 24846056, 22344226, 23797067
Leads on, in another pathway, to: HMGB1 binds LPS; HMGB1 binds LTP

(6) GSDME (1-270) binds cardiolipin
Reaction: GSDME(1-270) [cytosol] + CL [mitochondrial outer membrane] -> GSDME:cardiolipin [mitochondrial outer membrane]
Where:
  CL = cardiolipin
  GSDME:cardiolipin = complex of GSDME(1-270), CL
PMID: 14573790, 27281216, 29034233, 29898893, 28045099, 30976076, 28459430

(7) Release of Cytochrome c from mitochondria
Reaction: CYCS [mitochondrial intermembrane space] -> CYCS [cytosol]
Positive regulators: Activated BAX [mitochondrial outer membrane] | GSDME:cardiolipin [mitochondrial outer membrane]
Where:
  Activated BAX = complex of 2 Ghost homologue of BAX
PMID: 12941691, 12660240
Follows, from another pathway: Translocation of tBID to mitochondria
Leads on, in another pathway, to: Formation of apoptosome; CYCS binds to APAF1; Cytochrome c-mediated apoptotic response

(8) Interleukin-1 family are secreted
Reaction: Interleukin-1 family [cytosol] -> Interleukin-1 family [extracellular region]
Where:
  Interleukin-1 family = any of LOC105946938(117-269), Homologues of IL18(37-193), Homologues of 2xMyri-IL1A
  Homologues of IL18(37-193) = any of LOC105946938(37-193), il1b(37-193)
  Homologues of 2xMyri-IL1A = any of LOC105946938(113-271) {N6-myristoyl-L-lysine at 82, N6-myristoyl-L-lysine at 83}, 2xMyri-IL1A (il1b)
  2xMyri-IL1A (il1b): with N6-myristoyl-L-lysine at 82, N6-myristoyl-L-lysine at 83
PMID: 29571971, 24201029, 11728343, 30352992, 24453255, 19250700, 17641058, 15192144, 20495003, 12660148, 27071119
Follows, from another pathway: Interleukin-1 family precursors are cleaved by caspase-1
Leads on, in another pathway, to: Interleukin-1 receptor type 2 binds Interleukin 1; IL1B,Myr82K-Myr83K-IL1A:IL1R1

Members (7): LOC105946938, casp3.2, ctsg, cycs, gsdme, hmgb1, il1b

Name of the pathway: Pyroptosis
Reactome R-XTR-5620971; GO: pyroptotic inflammatory response (GO:0070269)

Part of: Regulated Necrosis

PMID: 29576317, 30361383, 29195811, 31690840, 27281216, 29898893, 31611559, 29500178, 29539421, 28392147, 27383986, 32093389, 26611636, 31097341, 27418190, 28462526, 33033617, 29177860, 26375259, 29891674, 29695864, 32299851, 30948788, 29990470, 29362479, 30352992, 28619472, 32268091, 32188940, 26375003, 28928145, 32917873, 30976076, 30381458, 27932073, 31802832